Organism: Burkholderia reimsis. Proteins placed by automatic annotation (unreviewed entries).

Sub-pathway: betaine from betaine aldehyde
Step 1 of 1: betaine-aldehyde dehydrogenase (EC 1.2.1.8); choline dehydrogenase (EC 1.1.99.1). Genes: betA (DPV79_32740, A0A365QKW9)
  betaine aldehyde + NAD(+) + H2O = glycine betaine + NADH + 2 H(+) [RHEA:15305]
  choline + A = betaine aldehyde + AH2 [RHEA:17433]
Step 1 of 1: betaine-aldehyde dehydrogenase (EC 1.2.1.8). Genes: betB (DPV79_32745, A0A365QL14)
  betaine aldehyde + NAD(+) + H2O = glycine betaine + NADH + 2 H(+) [RHEA:15305]
  betaine aldehyde + NADP(+) + H2O = glycine betaine + NADPH + 2 H(+) [RHEA:30067]

Not placed at a step:
Other members. Genes: betI (DPV79_32750, A0A365QKZ3)

Pathway: betaine biosynthesis via choline pathway (amine and polyamine biosynthesis) in Burkholderia reimsis.
